A KEGG organism pathway
Organism: Clostridium sporogenes (Prokaryotes > Bacteria > Clostridia > Clostridium)
Derived from the reference map by orthology, which does not show that the pathway is active here.

Reaction sequence 1 (genes listed for only part of it):
1) AMP => IMP. Reaction R00181. No gene is listed for this step.
2) IMP => Inosine. IMP + H2O <=> Inosine + Orthophosphate (R01126, EC 3.1.3.5). Catalysed by 5'/3'-nucleotidase: surE (CLSPO_c02650).
3) From the substrate of step 1: AMP => Adenosine. AMP + H2O <=> Adenosine + Orthophosphate (R00183, EC 3.1.3.5). Catalysed by 5'/3'-nucleotidase: surE.
4) Adenosine => Inosine. Adenosine + H2O <=> Inosine + Ammonia (R01560, EC 3.5.4.4). Catalysed by adenosine deaminase: add (CLSPO_c09910); purine-nucleoside/S-methyl-5'-thioadenosine phosphorylase / adenosine deaminase: CLSPO_c26240.
5) Inosine <=> Hypoxanthine. Inosine + Orthophosphate <=> Hypoxanthine + alpha-D-Ribose 1-phosphate (R01863, EC 2.4.2.1). Catalysed by purine-nucleoside phosphorylase: punA (CLSPO_c18570); purine-nucleoside/S-methyl-5'-thioadenosine phosphorylase / adenosine deaminase: CLSPO_c26240; purine/pyrimidine-nucleoside phosphorylase: CLSPO_c32840.
6) Hypoxanthine => Xanthine. Hypoxanthine + NAD+ + H2O <=> Xanthine + NADH + H+ (R01768, EC 1.17.1.4). Catalysed by xanthine dehydrogenase molybdenum-binding subunit: xdhA (CLSPO_c12940); xanthine dehydrogenase FAD-binding subunit: xdhB (CLSPO_c12950); xanthine dehydrogenase iron-sulfur-binding subunit: xdhC (CLSPO_c12960).
7) Xanthine => Urate. Xanthine + NAD+ + H2O <=> Urate + NADH + H+ (R02103, EC 1.17.1.4). Catalysed by xanthine dehydrogenase molybdenum-binding subunit: xdhA; xanthine dehydrogenase FAD-binding subunit: xdhB; xanthine dehydrogenase iron-sulfur-binding subunit: xdhC.

Reaction sequence 2:
1) GMP => Guanosine. GMP + H2O <=> Guanosine + Orthophosphate (R01227, EC 3.1.3.5). Catalysed by 5'/3'-nucleotidase: surE.
2) Guanosine <=> Guanine. Guanosine + Orthophosphate <=> Guanine + alpha-D-Ribose 1-phosphate (R02147, EC 2.4.2.1). Catalysed by purine-nucleoside phosphorylase: punA; purine-nucleoside/S-methyl-5'-thioadenosine phosphorylase / adenosine deaminase: CLSPO_c26240; purine/pyrimidine-nucleoside phosphorylase: CLSPO_c32840.
3) Guanine => Xanthine. Guanine + H2O <=> Xanthine + Ammonia (R01676, EC 3.5.4.3). Catalysed by guanine deaminase: guaD (CLSPO_c12970).
4) Xanthine => Urate. Reaction R02103 (xdhA, xdhB, xdhC), as in step 7 of reaction sequence 1.

Reaction sequence 3 (genes listed for only part of it):
1) 5-Phospho-alpha-D-ribose 1-diphosphate + L-Glutamine => 5-Phosphoribosylamine. 5-Phosphoribosylamine + Diphosphate + L-Glutamate <=> L-Glutamine + 5-Phospho-alpha-D-ribose 1-diphosphate + H2O (R01072, EC 2.4.2.14). Catalysed by amidophosphoribosyltransferase: purF1 (CLSPO_c29500), purF2 (CLSPO_c29830).
2) 5-Phosphoribosylamine => 5'-Phosphoribosylglycinamide. ATP + 5-Phosphoribosylamine + Glycine <=> ADP + Orthophosphate + 5'-Phosphoribosylglycinamide (R04144, EC 6.3.4.13). Catalysed by phosphoribosylamine---glycine ligase: purD (CLSPO_c29460).
3) 5'-Phosphoribosylglycinamide => 5'-Phosphoribosyl-N-formylglycinamide. 10-Formyltetrahydrofolate + 5'-Phosphoribosylglycinamide <=> Tetrahydrofolate + 5'-Phosphoribosyl-N-formylglycinamide (R04325, EC 2.1.2.2). Catalysed by phosphoribosylglycinamide formyltransferase 1: purN (CLSPO_c29480).
4) 5'-Phosphoribosyl-N-formylglycinamide => 2-(Formamido)-N1-(5'-phosphoribosyl)acetamidine. ATP + 5'-Phosphoribosyl-N-formylglycinamide + L-Glutamine + H2O <=> ADP + Orthophosphate + 2-(Formamido)-N1-(5'-phosphoribosyl)acetamidine + L-Glutamate (R04463, EC 6.3.5.3). Catalysed by phosphoribosylformylglycinamidine synthase: purL (CLSPO_c26640).
5) 2-(Formamido)-N1-(5'-phosphoribosyl)acetamidine => Aminoimidazole ribotide. ATP + 2-(Formamido)-N1-(5'-phosphoribosyl)acetamidine <=> ADP + Orthophosphate + Aminoimidazole ribotide (R04208, EC 6.3.3.1). Catalysed by phosphoribosylformylglycinamidine cyclo-ligase: purM (CLSPO_c29490).
6) Aminoimidazole ribotide => 5-Carboxyamino-1-(5-phospho-D-ribosyl)imidazole. Reaction R07404. No gene is listed for this step.
7) 5-Carboxyamino-1-(5-phospho-D-ribosyl)imidazole <=> 1-(5-Phospho-D-ribosyl)-5-amino-4-imidazolecarboxylate (R07405, EC 5.4.99.18). Catalysed by 5-(carboxyamino)imidazole ribonucleotide mutase: purE (CLSPO_c29520).
8) 1-(5-Phospho-D-ribosyl)-5-amino-4-imidazolecarboxylate <=> 1-(5'-Phosphoribosyl)-5-amino-4-(N-succinocarboxamide)-imidazole. ATP + 1-(5-Phospho-D-ribosyl)-5-amino-4-imidazolecarboxylate + L-Aspartate <=> ADP + Orthophosphate + 1-(5'-Phosphoribosyl)-5-amino-4-(N-succinocarboxamide)-imidazole (R04591, EC 6.3.2.6). Catalysed by phosphoribosylaminoimidazole-succinocarboxamide synthase: purC (CLSPO_c29510).
9) 1-(5'-Phosphoribosyl)-5-amino-4-(N-succinocarboxamide)-imidazole <=> 1-(5'-Phosphoribosyl)-5-amino-4-imidazolecarboxamide. 1-(5'-Phosphoribosyl)-5-amino-4-(N-succinocarboxamide)-imidazole <=> Fumarate + 1-(5'-Phosphoribosyl)-5-amino-4-imidazolecarboxamide (R04559, EC 4.3.2.2). Catalysed by adenylosuccinate lyase: purB (CLSPO_c24950).
10) 1-(5'-Phosphoribosyl)-5-amino-4-imidazolecarboxamide => 1-(5'-Phosphoribosyl)-5-formamido-4-imidazolecarboxamide. 10-Formyltetrahydrofolate + 1-(5'-Phosphoribosyl)-5-amino-4-imidazolecarboxamide <=> Tetrahydrofolate + 1-(5'-Phosphoribosyl)-5-formamido-4-imidazolecarboxamide (R04560, EC 2.1.2.3). Catalysed by phosphoribosylaminoimidazolecarboxamide formyltransferase / IMP cyclohydrolase: purH (CLSPO_c29470).
11) 1-(5'-Phosphoribosyl)-5-formamido-4-imidazolecarboxamide <=> IMP. IMP + H2O <=> 1-(5'-Phosphoribosyl)-5-formamido-4-imidazolecarboxamide (R01127, EC 3.5.4.10). Catalysed by phosphoribosylaminoimidazolecarboxamide formyltransferase / IMP cyclohydrolase: purH.

Reaction sequence 4 (genes listed for only part of it):
1) IMP => Xanthosine 5'-phosphate. IMP + NAD+ + H2O <=> Xanthosine 5'-phosphate + NADH + H+ (R01130, EC 1.1.1.205). Catalysed by IMP dehydrogenase: guaB (CLSPO_c34160).
2) Xanthosine 5'-phosphate => GMP. ATP + Xanthosine 5'-phosphate + Ammonia <=> AMP + Diphosphate + GMP (R01230, EC 6.3.5.2). Catalysed by GMP synthase (glutamine-hydrolysing): guaA (CLSPO_c34150). Alternatively: ATP + Xanthosine 5'-phosphate + L-Glutamine + H2O <=> AMP + Diphosphate + GMP + L-Glutamate (R01231, EC 6.3.5.2). Catalysed by GMP synthase (glutamine-hydrolysing): guaA.
3) GMP <=> GDP. ATP + GMP <=> ADP + GDP (R00332, EC 2.7.4.8). Catalysed by guanylate kinase: gmk (CLSPO_c26080).
4) GDP <=> GTP. Reaction R00330. No gene is listed for this step.

Reaction sequence 5 (genes listed for only part of it):
1) IMP => N6-(1,2-Dicarboxyethyl)-AMP. GTP + IMP + L-Aspartate <=> GDP + Orthophosphate + N6-(1,2-Dicarboxyethyl)-AMP (R01135, EC 6.3.4.4). Catalysed by adenylosuccinate synthase: purA (CLSPO_c38100).
2) N6-(1,2-Dicarboxyethyl)-AMP => AMP. N6-(1,2-Dicarboxyethyl)-AMP <=> Fumarate + AMP (R01083, EC 4.3.2.2). Catalysed by adenylosuccinate lyase: purB.
3) AMP <=> ADP. ATP + AMP <=> 2 ADP (R00127, EC 2.7.4.3). Catalysed by adenylate kinase: adk (CLSPO_c36220).
4) ADP <=> ATP. Reaction R00331. No gene is listed for this step.

Further reactions:
  D-Ribose 5-phosphate => 5-Phospho-alpha-D-ribose 1-diphosphate. ATP + D-Ribose 5-phosphate <=> AMP + 5-Phospho-alpha-D-ribose 1-diphosphate (R01049, EC 2.7.6.1). Catalysed by ribose-phosphate pyrophosphokinase: prs (CLSPO_c37270).
  1-(5'-Phosphoribosyl)-5-amino-4-imidazolecarboxamide <=> 5-Amino-4-imidazolecarboxyamide. 1-(5'-Phosphoribosyl)-5-amino-4-imidazolecarboxamide + Diphosphate <=> 5-Amino-4-imidazolecarboxyamide + 5-Phospho-alpha-D-ribose 1-diphosphate (R04378, EC 2.4.2.7). Catalysed by adenine phosphoribosyltransferase: apt (CLSPO_c31540).
  Adenine => Hypoxanthine. Adenine + H2O <=> Hypoxanthine + Ammonia (R01244, EC 3.5.4.2). Catalysed by adenine deaminase: ade (CLSPO_c03220).
  Hypoxanthine => IMP. IMP + Diphosphate <=> Hypoxanthine + 5-Phospho-alpha-D-ribose 1-diphosphate (R01132, EC 2.4.2.8). Catalysed by hypoxanthine phosphoribosyltransferase: hpt1 (CLSPO_c31750), hpt2 (CLSPO_c37020).
  Adenine <=> Deoxyadenosine. Deoxyadenosine + Orthophosphate <=> Adenine + 2-Deoxy-D-ribose 1-phosphate (R02557, EC 2.4.2.1). Catalysed by purine-nucleoside phosphorylase: punA.
  dAMP <=> dADP. ATP + dAMP <=> ADP + dADP (R01547, EC 2.7.4.3). Catalysed by adenylate kinase: adk.
  dAMP <=> Deoxyadenosine. dAMP + H2O <=> Deoxyadenosine + Orthophosphate (R02088, EC 3.1.3.5). Catalysed by 5'/3'-nucleotidase: surE.
  Deoxyadenosine => Deoxyinosine. Deoxyadenosine + H2O <=> Deoxyinosine + Ammonia (R02556, EC 3.5.4.4). Catalysed by adenosine deaminase: add.
  Deoxyinosine <=> Hypoxanthine. Deoxyinosine + Orthophosphate <=> Hypoxanthine + 2-Deoxy-D-ribose 1-phosphate (R02748, EC 2.4.2.1). Catalysed by purine-nucleoside phosphorylase: punA.
  AMP <=> Adenine. AMP + Diphosphate <=> Adenine + 5-Phospho-alpha-D-ribose 1-diphosphate (R00190, EC 2.4.2.7). Catalysed by adenine phosphoribosyltransferase: apt.
  Adenosine <=> Adenine. Adenosine + Orthophosphate <=> Adenine + alpha-D-Ribose 1-phosphate (R01561, EC 2.4.2.1). Catalysed by purine-nucleoside phosphorylase: punA; purine-nucleoside/S-methyl-5'-thioadenosine phosphorylase / adenosine deaminase: CLSPO_c26240; purine/pyrimidine-nucleoside phosphorylase: CLSPO_c32840.
  Xanthine => Xanthosine 5'-phosphate. Xanthosine 5'-phosphate + Diphosphate <=> Xanthine + 5-Phospho-alpha-D-ribose 1-diphosphate (R02142, EC 2.4.2.22, 2.4.2.8). Catalysed by hypoxanthine phosphoribosyltransferase: hpt1, hpt2; xanthine phosphoribosyltransferase: xpt1 (CLSPO_c03480), xpt2 (CLSPO_c11460).
  Xanthosine 5'-phosphate => Xanthosine. Xanthosine 5'-phosphate + H2O <=> Xanthosine + Orthophosphate (R02719, EC 3.1.3.5). Catalysed by 5'/3'-nucleotidase: surE.
  Xanthosine <=> Xanthine. Xanthosine + Orthophosphate <=> Xanthine + alpha-D-Ribose 1-phosphate (R02297, EC 2.4.2.1). Catalysed by purine-nucleoside phosphorylase: punA; purine/pyrimidine-nucleoside phosphorylase: CLSPO_c32840.
  Carbamoyl phosphate => HCO3- + Ammonia. ATP + Ammonia + HCO3- <=> ADP + Carbamoyl phosphate + H2O (R00150, EC 2.7.2.2). Catalysed by carbamate kinase: arcC (CLSPO_c26660).
  P1,P4-Bis(5'-adenosyl)tetraphosphate => ADP. P1,P4-Bis(5'-adenosyl)tetraphosphate + H2O <=> 2 ADP (R00125, EC 3.6.1.41). Catalysed by bis(5'-nucleosyl)-tetraphosphatase (symmetrical): CLSPO_c30740.
  ADP => dADP. dADP + Thioredoxin disulfide + H2O <=> Thioredoxin + ADP (R02017, EC 1.17.4.1). Catalysed by ribonucleoside-diphosphate reductase alpha chain: nrdA (CLSPO_c28880); ribonucleoside-diphosphate reductase beta chain: nrdB (CLSPO_c28870).
  ATP => ADP. ATP + H2O <=> ADP + Orthophosphate (R00086, EC 3.6.1.15). Catalysed by nucleoside-triphosphatase: CLSPO_c29660.
  ATP => 3',5'-Cyclic AMP. ATP <=> 3',5'-Cyclic AMP + Diphosphate (R00089, EC 4.6.1.1). Catalysed by adenylate cyclase, class 2: cyaB (CLSPO_c02240).
  ATP => dATP. ATP + Formate <=> dATP + CO2 + H2O (R11634, EC 1.1.98.6). Catalysed by ribonucleoside-triphosphate reductase (formate): nrdD (CLSPO_c01200).
  Guanine => GMP. GMP + Diphosphate <=> Guanine + 5-Phospho-alpha-D-ribose 1-diphosphate (R01229, EC 2.4.2.22, 2.4.2.8). Catalysed by hypoxanthine phosphoribosyltransferase: hpt1, hpt2; xanthine phosphoribosyltransferase: xpt1, xpt2.
  GDP => dGDP. dGDP + Thioredoxin disulfide + H2O <=> GDP + Thioredoxin (R02019, EC 1.17.4.1). Catalysed by ribonucleoside-diphosphate reductase alpha chain: nrdA; ribonucleoside-diphosphate reductase beta chain: nrdB.
  dGTP => dGMP. dGTP + H2O <=> dGMP + Diphosphate (R01855, EC 3.6.1.-). Catalysed by XTP/dITP diphosphohydrolase: CLSPO_c33830.
  dGMP <=> Deoxyguanosine. dGMP + H2O <=> Deoxyguanosine + Orthophosphate (R01968, EC 3.1.3.5). Catalysed by 5'/3'-nucleotidase: surE.
  dGMP <=> dGDP. ATP + dGMP <=> ADP + dGDP (R02090, EC 2.7.4.8). Catalysed by guanylate kinase: gmk.
  N6-Succino-2-amino-2'-deoxyadenylate => dZMP. N6-Succino-2-amino-2'-deoxyadenylate <=> dZMP + Fumarate (R12851, EC 4.3.2.2). Catalysed by adenylosuccinate lyase: purB.
  dZMP => dZDP. dZMP + ATP <=> dZDP + ADP (R12852, EC 2.7.4.8). Catalysed by guanylate kinase: gmk.
  Deoxyguanosine <=> Guanine. Deoxyguanosine + Orthophosphate <=> Guanine + 2-Deoxy-D-ribose 1-phosphate (R01969, EC 2.4.2.1). Catalysed by purine-nucleoside phosphorylase: punA.
  dGTP => Deoxyguanosine. dGTP + H2O <=> Deoxyguanosine + Triphosphate (R01856, EC 3.1.5.1). Catalysed by dGTPase: CLSPO_c30300.
  GTP => Guanosine 3'-diphosphate 5'-triphosphate. ATP + GTP <=> AMP + Guanosine 3'-diphosphate 5'-triphosphate (R00429, EC 2.7.6.5). Catalysed by GTP diphosphokinase / guanosine-3',5'-bis(diphosphate) 3'-diphosphatase: relA (CLSPO_c31530); GTP pyrophosphokinase: CLSPO_c02170.
  Guanosine 3',5'-bis(diphosphate) <=> GDP. Guanosine 3',5'-bis(diphosphate) + H2O <=> GDP + Diphosphate (R00336, EC 3.1.7.2). Catalysed by GTP diphosphokinase / guanosine-3',5'-bis(diphosphate) 3'-diphosphatase: relA.
  GTP => 3',5'-Cyclic GMP. GTP <=> 3',5'-Cyclic GMP + Diphosphate (R00434, EC 4.6.1.1). Catalysed by adenylate cyclase, class 2: cyaB.
  GTP => dGTP. GTP + Formate <=> dGTP + CO2 + H2O (R11633, EC 1.1.98.6). Catalysed by ribonucleoside-triphosphate reductase (formate): nrdD.
  ITP => IMP. ITP + H2O <=> IMP + Diphosphate (R00720, EC 3.6.1.66). Catalysed by XTP/dITP diphosphohydrolase: CLSPO_c33830.
  ADP-ribose => D-Ribose 5-phosphate. ADP-ribose + H2O <=> AMP + D-Ribose 5-phosphate (R01054, EC 3.6.1.13, 3.6.1.-). Catalysed by ADP-ribose diphosphatase: CLSPO_c05080, nudF (CLSPO_c18610).
  alpha-D-Ribose 1-phosphate <=> D-Ribose 5-phosphate (R01057, EC 5.4.2.2, 5.4.2.7). Catalysed by phosphoglucomutase: pgcA1 (CLSPO_c32100), pgcA2 (CLSPO_c38130); phosphopentomutase: CLSPO_c20820.
  XTP => Xanthosine 5'-phosphate. XTP + H2O <=> Xanthosine 5'-phosphate + Diphosphate (R02720, EC 3.6.1.66). Catalysed by XTP/dITP diphosphohydrolase: CLSPO_c33830.
  dITP => 2'-Deoxyinosine 5'-phosphate. dITP + H2O <=> 2'-Deoxyinosine 5'-phosphate + Diphosphate (R03531, EC 3.6.1.66). Catalysed by XTP/dITP diphosphohydrolase: CLSPO_c33830.
  3'-AMP => Adenosine. 3'-AMP + H2O <=> Adenosine + Orthophosphate (R01562, EC 3.1.3.6). Catalysed by 5'/3'-nucleotidase: surE.
  Guanosine 3'-phosphate => Guanosine. Guanosine 3'-phosphate + H2O <=> Guanosine + Orthophosphate (R02148, EC 3.1.3.6). Catalysed by 5'/3'-nucleotidase: surE.

Compounds on the reference map, across all species:
ATP; ADP; CO2; Ammonia; AMP; GDP; Glycine; DNA; GTP; RNA; Glyoxylate; 3'-Phosphoadenylyl sulfate; Adenosine 3',5'-bisphosphate; Sulfate; L-Glutamine; ITP; Urea; IDP; D-Ribose 5-phosphate; 5-Phospho-alpha-D-ribose 1-diphosphate; IMP; dATP; GMP; Adenine; Carbamoyl phosphate; dADP; Oxalate; Adenosine; Adenylyl sulfate; Guanine; Hypoxanthine; dGTP; HCO3-; Inosine; ADP-ribose; Deoxyguanosine; dAMP; dGDP; dGMP; Urate; Xanthine; Guanosine; Allantoate; Deoxyadenosine; 3',5'-Cyclic AMP; (S)-Ureidoglycolate; alpha-D-Ribose 1-phosphate; Xanthosine 5'-phosphate; XTP; Oxalureate; 3',5'-Cyclic GMP; Guanosine 3',5'-bis(diphosphate); P1,P4-Bis(5'-adenosyl)tetraphosphate; P1,P4-Bis(5'-guanosyl) tetraphosphate; dIDP; dITP; 3'-AMP; Oxamate; Xanthosine; (S)-Ureidoglycine; (R)(-)-Allantoin; (S)-Allantoin; 2',3'-Cyclic AMP; N-Formiminoglycine; 5-Phosphoribosylamine; Aminoimidazole ribotide; Adenosine tetraphosphate; Inosine 5'-tetraphosphate; N6-(1,2-Dicarboxyethyl)-AMP; 5'-Phosphoribosylglycinamide; 5-Amino-4-imidazolecarboxyamide; 5'-Phosphoribosyl-N-formylglycinamide; P1,P4-Bis(5'-xanthosyl) tetraphosphate; Guanosine 3'-diphosphate 5'-triphosphate; 2-(Formamido)-N1-(5'-phosphoribosyl)acetamidine; 1-(5'-Phosphoribosyl)-5-amino-4-imidazolecarboxamide; 1-(5'-Phosphoribosyl)-5-formamido-4-imidazolecarboxamide; 1-(5-Phospho-D-ribosyl)-5-amino-4-imidazolecarboxylate; 1-(5'-Phosphoribosyl)-5-amino-4-(N-succinocarboxamide)-imidazole; 5-Aminoimidazole; Deoxyinosine; Urate-3-ribonucleoside; 5-Ureido-4-imidazole carboxylate; 5-Amino-4-imidazole carboxylate; Acetyl adenylate; Guanosine 3'-phosphate; 2',3'-Cyclic GMP; Imidazolone; 2'-Deoxyinosine 5'-phosphate; P1,P3-Bis(5'-adenosyl) triphosphate; 5'-Benzoylphosphoadenosine; 5'-Butyrylphosphoinosine; 5-Hydroxyisourate; 5-Hydroxy-2-oxo-4-ureido-2,5-dihydro-1H-imidazole-5-carboxylate; 5-Carboxyamino-1-(5-phospho-D-ribosyl)imidazole; N6-Succino-2-amino-2'-deoxyadenylate; dZMP; dZDP; dZTP; 8-Hydroxyadenine; 2,8-Dihydroxyadenine

This pathway is Purine metabolism - Clostridium sporogenes.
KEGG pathway cld00230
Class: Metabolism > Nucleotide metabolism

Modules complete in this genome:
  PRPP biosynthesis, ribose-5P => PRPP (M00005)
  Guanine ribonucleotide degradation, GMP => Urate (M00959)
  Adenine ribonucleotide degradation, AMP => Urate (M00958)

Related pathways:
  Pentose phosphate pathway; Arginine biosynthesis; Alanine, aspartate and glutamate metabolism; Glycine, serine and threonine metabolism; Histidine metabolism; Glyoxylate and dicarboxylate metabolism; Thiamine metabolism; Riboflavin metabolism; Folate biosynthesis
